One subsystem of Chlorella Ohadii GEM (fayazsoleymani/c_ohadii_GEM), a genome-scale metabolic model of Chlorella ohadii: 8 reactions and 13 genes.
The model file names no subsystems; reactions are grouped by the subsystem or pathway that their identifiers have in BiGG, VMH, KEGG or MetaCyc, so a group may be only a fragment of its pathway.

- (S)-malate [cytoplasm] + NAD+ [cytoplasm] -> pmet_MALATE-DEH-RXN [0]. malate dehydrogenase;malate dehydrogenase (NAD-linked);malate dehydrogenase (NAD)_cytoplasm (EC 1.1.1.37), encoded by KAI7836927.1 or (KAI7836254.1 and KAI7845353.1) or KAI7845195.1.
- phosphoenolpyruvate + H2O -> 2-phospho-D-glycerate in the cytoplasm. phosphoglycerate enolase;phosphopyruvate hydratase (EC 4.2.1.11), encoded by KAI7836164.1.
- phosphoenolpyruvate [cytoplasm] + hydrogencarbonate [cytoplasm] -> pmet_PEPCARBOX-RXN [0]. phosphoenolpyruvate carboxylase (EC 4.1.1.31), encoded by KAI7840423.1 or KAI7840424.1 or KAI7846334.1. Closed in the default model.
- glyoxylate [thylakoidPlastid] + L-Serine [thylakoidPlastid] -> pmet_SERINE--GLYOXYLATE-AMINOTRANSFERASE-RXN [0]. serine-glyoxylate aminotransferase, encoded by KAI7845829.1 and KAI7845835.1. Closed in the default model.
- L-serine + THF-GLU-N -> glycine + METHYLENE-THF-GLU-N + H2O in the cytoplasm. serine hydroxymethyltransferase;5,10-methylenetetrahydrofolate:glycine hydroxymethyltransferase_cytoplasm, encoded by KAI7844416.1 or KAI7836287.1. Closed in the default model.
- glycine + H2O + METHYLENE-THF-GLU-N -> THF-GLU-N + L-serine in the mitochondrion. serine hydroxymethyltransferase;5,10-methylenetetrahydrofolate:glycine hydroxymethyltransferase (EC 2.1.2.1), encoded by KAI7844416.1 or (KAI7836287.1 and KAI7846072.1).
- THF-GLU-N + L-serine -> glycine + H2O + METHYLENE-THF-GLU-N in the mitochondrion. serine hydroxymethyltransferase;5,10-methylenetetrahydrofolate:glycine hydroxymethyltransferase, encoded by KAI7844416.1 or (KAI7836287.1 and KAI7846072.1). Closed in the default model.
- glycine [mitochondrion] + Hydroxypyruvate [mitochondrion] + 2.30779e-05 prot_KAI7839602.1 [0] -> L-serine [mitochondrion] + glyoxylate [mitochondrion]. L-serine:glyoxylate aminotransferase, encoded by KAI7845835.1. Closed in the default model.

Subsystem: formaldehyde assimilation I (serine pathway)